A KEGG organism pathway
Organism: Halobacillus salinarum (Prokaryotes > Bacteria > Bacilli > Halobacillus)
Derived from the reference map by orthology, which does not show that the pathway is active here.
Only part of this genome's gene assignments is listed here.

Reaction sequence 1:
1. L-Aspartate => 4-Phospho-L-aspartate. ATP + L-Aspartate <=> ADP + 4-Phospho-L-aspartate (R00480, EC 2.7.2.4). Catalysed by aspartate kinase: MUN89_11320, dapG (MUN89_13720).
2. 4-Phospho-L-aspartate => L-Aspartate 4-semialdehyde. L-Aspartate 4-semialdehyde + Orthophosphate + NADP+ <=> 4-Phospho-L-aspartate + NADPH + H+ (R02291, EC 1.2.1.11). Catalysed by aspartate-semialdehyde dehydrogenase: asd (MUN89_13725).
3. L-Aspartate 4-semialdehyde <=> L-Homoserine. L-Homoserine + NAD+ <=> L-Aspartate 4-semialdehyde + NADH + H+ (R01773, EC 1.1.1.3). Catalysed by homoserine dehydrogenase: MUN89_03905, MUN89_04495, MUN89_07000. Alternatively: L-Homoserine + NADP+ <=> L-Aspartate 4-semialdehyde + NADPH + H+ (R01775, EC 1.1.1.3). Catalysed by homoserine dehydrogenase: MUN89_03905, MUN89_04495, MUN89_07000.
4. L-Homoserine => O-Phospho-L-homoserine. ATP + L-Homoserine <=> ADP + O-Phospho-L-homoserine (R01771, EC 2.7.1.39). Catalysed by homoserine kinase: MUN89_06985.
5. O-Phospho-L-homoserine => L-Threonine. O-Phospho-L-homoserine + H2O <=> L-Threonine + Orthophosphate (R01466, EC 4.2.3.1). Catalysed by threonine synthase: MUN89_03880, thrC (MUN89_06995), thrC (MUN89_19190).

Reaction sequence 2:
1. L-Aspartate => 4-Phospho-L-aspartate. Reaction R00480 (MUN89_11320, dapG), as in step 1 of reaction sequence 1.
2. 4-Phospho-L-aspartate => L-Aspartate 4-semialdehyde. Reaction R02291 (asd), as in step 2 of reaction sequence 1.
3. L-Aspartate 4-semialdehyde => L-2,4-Diaminobutanoate. L-Glutamate + L-Aspartate 4-semialdehyde <=> 2-Oxoglutarate + L-2,4-Diaminobutanoate (R06977, EC 2.6.1.76). Catalysed by diaminobutyrate-2-oxoglutarate transaminase: ectB (MUN89_03535).
4. L-2,4-Diaminobutanoate => N(gamma)-Acetyldiaminobutyrate. L-2,4-Diaminobutanoate + Acetyl-CoA <=> N(gamma)-Acetyldiaminobutyrate + CoA (R06978, EC 2.3.1.178). Catalysed by L-2,4-diaminobutyric acid acetyltransferase: ectA (MUN89_03540).
5. N(gamma)-Acetyldiaminobutyrate => Ectoine. N(gamma)-Acetyldiaminobutyrate <=> H2O + Ectoine (R06979, EC 4.2.1.108). Catalysed by L-ectoine synthase: MUN89_03530.

Reaction sequence 3:
1. Choline => Betaine aldehyde. Choline + Acceptor <=> Betaine aldehyde + Reduced acceptor (R01025, EC 1.1.99.1). Catalysed by choline dehydrogenase: betA (MUN89_21160).
2. Betaine aldehyde => Betaine. Betaine aldehyde + NAD+ + H2O <=> Betaine + NADH + 2 H+ (R02565, EC 1.2.1.8). Catalysed by betaine-aldehyde dehydrogenase: betB (MUN89_13000), betB (MUN89_21165). Alternatively: Betaine aldehyde + NADP+ + H2O <=> Betaine + NADPH + 2 H+ (R02566, EC 1.2.1.8). Catalysed by betaine-aldehyde dehydrogenase: betB.

Reaction sequence 4 (genes listed for only part of it):
1. Glycine + Lipoylprotein <=> [Protein]-S8-aminomethyldihydrolipoyllysine + CO2 (R03425, EC 1.4.4.2). Catalysed by glycine cleavage system P protein (glycine dehydrogenase) subunit 1: gcvPA (MUN89_11140); glycine cleavage system P protein (glycine dehydrogenase) subunit 2: gcvPB (MUN89_11145).
2. [Protein]-S8-aminomethyldihydrolipoyllysine + Tetrahydrofolate => Dihydrolipoylprotein + 5,10-Methylenetetrahydrofolate + Ammonia. Reaction R04125.
3. Dihydrolipoylprotein => Lipoylprotein. Dihydrolipoylprotein + NAD+ <=> Lipoylprotein + NADH + H+ (R03815, EC 1.8.1.4). Catalysed by dihydrolipoyl dehydrogenase: lpdA (MUN89_11360), lpdA (MUN89_14755).
4. From the substrate of step 2: Glycine + Tetrahydrofolate => Ammonia + 5,10-Methylenetetrahydrofolate. Glycine + Tetrahydrofolate + NAD+ <=> 5,10-Methylenetetrahydrofolate + Ammonia + CO2 + NADH + H+ (R01221, EC 1.4.1.27). Catalysed by glycine cleavage system P protein (glycine dehydrogenase) subunit 1: gcvPA; glycine cleavage system P protein (glycine dehydrogenase) subunit 2: gcvPB; dihydrolipoyl dehydrogenase: lpdA; glycine cleavage system H protein: gcvH (MUN89_08925).

Further reactions:
Glycine <=> L-Serine. 5,10-Methylenetetrahydrofolate + Glycine + H2O <=> Tetrahydrofolate + L-Serine (R00945, EC 2.1.2.1). Catalysed by glycine hydroxymethyltransferase: MUN89_05210.
L-Serine => Pyruvate. L-Serine <=> Pyruvate + Ammonia (R00220, EC 4.3.1.17, 4.3.1.19). Catalysed by L-serine dehydratase: sdaAA (MUN89_14185), sdaAB (MUN89_14190); threonine dehydratase: eutB (MUN89_03840), ilvA (MUN89_15370).
Ectoine => N(alpha)-Acetyl-L-2,4-diaminobutyrate. Ectoine + H2O <=> N(alpha)-Acetyl-L-2,4-diaminobutyrate (R09800, EC 3.5.4.44). Catalysed by ectoine hydrolase: MUN89_03885.
3-Phospho-D-glycerate <=> 3-Phosphonooxypyruvate. 3-Phospho-D-glycerate + NAD+ <=> 3-Phosphonooxypyruvate + NADH + H+ (R01513, EC 1.1.1.95). Catalysed by D-3-phosphoglycerate dehydrogenase / 2-oxoglutarate reductase: serA (MUN89_02130), MUN89_12875.
L-Cystathionine <=> L-Cysteine. L-Cystathionine + H2O <=> L-Cysteine + Ammonia + 2-Oxobutanoate (R01001, EC 4.4.1.1). Catalysed by cystathionine gamma-lyase / homocysteine desulfhydrase: MUN89_17580.
L-2,4-Diaminobutanoate => 1,3-Diaminopropane. L-2,4-Diaminobutanoate <=> 1,3-Diaminopropane + CO2 (R07650, EC 4.1.1.86). Catalysed by L-2,4-diaminobutyrate decarboxylase: MUN89_16870, MUN89_19010.
Ectoine => 5-Hydroxyectoine. Ectoine + 2-Oxoglutarate + Oxygen <=> 5-Hydroxyectoine + Succinate + CO2 (R08050, EC 1.14.11.55). Catalysed by ectoine hydroxylase: thpD (MUN89_11610).
5-Hydroxyectoine <=> (2S,3S)-2-Acetamido-3-hydroxy-4-aminobutyrate. 5-Hydroxyectoine + H2O <=> (2S,3S)-2-Acetamido-3-hydroxy-4-aminobutyrate (R13638, EC 3.5.4.44). Catalysed by ectoine hydrolase: MUN89_03885.
L-Threonine <=> Glycine. L-Threonine <=> Glycine + Acetaldehyde (R00751, EC 4.1.2.48). Catalysed by threonine aldolase: MUN89_02275.
Glycine <=> L-2-Amino-3-oxobutanoic acid. Acetyl-CoA + Glycine <=> CoA + L-2-Amino-3-oxobutanoic acid (R00371, EC 2.3.1.29). Catalysed by glycine C-acetyltransferase: MUN89_13605.
Aminoacetone => Methylglyoxal. Aminoacetone + H2O + Oxygen <=> Methylglyoxal + Ammonia + Hydrogen peroxide (R02529, EC 1.4.3.4). Catalysed by monoamine oxidase: MUN89_12640, MUN89_17760.
Glycine <=> L-Allothreonine. L-Allothreonine <=> Glycine + Acetaldehyde (R06171, EC 4.1.2.48). Catalysed by threonine aldolase: MUN89_02275.
L-Threonine => 2-Oxobutanoate. L-Threonine <=> 2-Oxobutanoate + Ammonia (R00996, EC 4.3.1.19). Catalysed by threonine dehydratase: eutB, ilvA.
L-Threonine => L-2-Amino-3-oxobutanoic acid. L-Threonine + NAD+ <=> L-2-Amino-3-oxobutanoic acid + NADH + H+ (R01465, EC 1.1.1.103). Catalysed by threonine 3-dehydrogenase: tdh (MUN89_13610).
L-Serine => L-Tryptophan. L-Serine + Indoleglycerol phosphate <=> L-Tryptophan + D-Glyceraldehyde 3-phosphate + H2O (R02722, EC 4.2.1.20). Catalysed by tryptophan synthase alpha chain: trpA (MUN89_18175); tryptophan synthase beta chain: trpB (MUN89_18180).
D-Glycerate => 2-Phospho-D-glycerate. D-Glycerate + ATP <=> 2-Phospho-D-glycerate + ADP (R08572, EC 2.7.1.165). Catalysed by glycerate 2-kinase: MUN89_03635.
2-Phospho-D-glycerate <=> 3-Phospho-D-glycerate (R01518, EC 5.4.2.11, 5.4.2.12). Catalysed by 2,3-bisphosphoglycerate-dependent phosphoglycerate mutase: MUN89_11500, MUN89_12525; 2,3-bisphosphoglycerate-independent phosphoglycerate mutase: gpmI (MUN89_08080).

The pathway described above: Glycine, serine and threonine metabolism - Halobacillus salinarum
KEGG pathway hsan00260
Class: Metabolism > Amino acid metabolism

Modules complete in this genome:
Ectoine biosynthesis, aspartate => ectoine (M00033)
Threonine biosynthesis, aspartate => homoserine => threonine (M00018)
Betaine biosynthesis, choline => betaine (M00555)
